Nitrate reduction (assimilation) in Microlunatus parietis

Class: Nitrogen metabolism. Proteins placed by automatic annotation (unreviewed entries).

Member: assimilatory sulfite reductase (ferredoxin) (EC 1.8.7.1). Genes: BKA15_005433 (A0A7Y9ID45)
  hydrogen sulfide + 6 oxidized [2Fe-2S]-[ferredoxin] + 3 H2O = sulfite + 6 reduced [2Fe-2S]-[ferredoxin] + 7 H(+) [RHEA:23132]
